Pathway: Nicotinate and nicotinamide metabolism - Chitinophaga filiformis
KEGG pathway cfil00760
Organism: Chitinophaga filiformis (Prokaryotes > Bacteria > Bacteroidota > Chitinophaga)
The steps and any description are KEGG's general ones. This genome's genes are matched to them by orthology.
Class: Metabolism > Metabolism of cofactors and vitamins

## NAD biosynthesis, aspartate => quinolinate => NAD (module M00115, complete in this genome)
1. L-Aspartate => Iminoaspartate. L-Aspartate + Oxygen <=> Iminoaspartate + Hydrogen peroxide (R00481, EC 1.4.3.16). Catalysed by L-aspartate oxidase: nadB (MYF79_04745).
2. Iminoaspartate => Quinolinate. Quinolinate + 2 H2O + Orthophosphate <=> Iminoaspartate + Glycerone phosphate (R04292, EC 2.5.1.72). Catalysed by quinolinate synthase: nadA (MYF79_03705).
3. Quinolinate => Nicotinate D-ribonucleotide. Nicotinate D-ribonucleotide + Diphosphate + CO2 <=> Quinolinate + 5-Phospho-alpha-D-ribose 1-diphosphate (R03348, EC 2.4.2.19). Catalysed by nicotinate-nucleotide pyrophosphorylase (carboxylating): nadC (MYF79_02440).
4. Nicotinate D-ribonucleotide <=> Deamino-NAD+. ATP + Nicotinate D-ribonucleotide <=> Diphosphate + Deamino-NAD+ (R03005, EC 2.7.7.1, 2.7.7.18). Catalysed by nicotinate-nucleotide adenylyltransferase: nadD (MYF79_03945); HTH-type transcriptional regulator, transcriptional repressor of NAD biosynthesis genes: MYF79_24815; bifunctional NMN adenylyltransferase/nudix hydrolase: MYF79_03095.
5. Deamino-NAD+ => NAD+. ATP + Deamino-NAD+ + L-Glutamine + H2O <=> AMP + Diphosphate + NAD+ + L-Glutamate (R00257, EC 6.3.5.1). Catalysed by NAD+ synthase (glutamine-hydrolysing): MYF79_01155.

## Further reactions
Succinate semialdehyde => Succinate. Succinate semialdehyde + NAD+ + H2O <=> Succinate + NADH + H+ (R00713, EC 1.2.1.16). Catalysed by succinate-semialdehyde dehydrogenase / glutarate-semialdehyde dehydrogenase: MYF79_11435.
Succinate semialdehyde => Succinate. Succinate semialdehyde + NADP+ + H2O <=> Succinate + NADPH + H+ (R00714, EC 1.2.1.16, 1.2.1.79). Catalysed by succinate-semialdehyde dehydrogenase / glutarate-semialdehyde dehydrogenase: MYF79_11435.
Nicotinate D-ribonucleotide <=> Nicotinate. Nicotinate D-ribonucleotide + Diphosphate + ADP + Orthophosphate <=> Nicotinate + 5-Phospho-alpha-D-ribose 1-diphosphate + ATP + H2O + H+ (R01724, EC 6.3.4.21). Catalysed by nicotinate phosphoribosyltransferase: pncB (MYF79_23060).
Nicotinate D-ribonucleotide => Nicotinate D-ribonucleoside. Nicotinate D-ribonucleotide + H2O <=> Nicotinate D-ribonucleoside + Orthophosphate (R03346, EC 3.1.3.5). Catalysed by 5'/3'-nucleotidase: surE (MYF79_30965), surE (MYF79_10680).
Nicotinate D-ribonucleoside <=> Nicotinate. Nicotinate D-ribonucleoside + Orthophosphate <=> Nicotinate + alpha-D-Ribose 1-phosphate + H+ (R02295, EC 2.4.2.1). Catalysed by purine-nucleoside phosphorylase: MYF79_28925, MYF79_32095.
Nicotinamide D-ribonucleotide <=> NAD+. ATP + Nicotinamide D-ribonucleotide <=> Diphosphate + NAD+ (R00137, EC 2.7.7.1, 2.7.7.18). Catalysed by nicotinate-nucleotide adenylyltransferase: nadD; HTH-type transcriptional regulator, transcriptional repressor of NAD biosynthesis genes: MYF79_24815; bifunctional NMN adenylyltransferase/nudix hydrolase: MYF79_03095.
NAD+ => NADP+. ATP + NAD+ <=> ADP + NADP+ (R00104, EC 2.7.1.23). Catalysed by NAD+ kinase: MYF79_05235.
NAD+ => Nicotinamide. NAD+ + Histone N6-acetyl-L-lysine + H2O <=> Nicotinamide + Histone-L-lysine + O-Acetyl-ADP-ribose + H+ (R10633, EC 2.3.1.286). Catalysed by NAD-dependent protein deacetylase/lipoamidase: MYF79_22605.
NAD+ => Nicotinamide. NAD+ + Protein N6-acetyl-L-lysine + H2O <=> Nicotinamide + Protein lysine + O-Acetyl-ADP-ribose + H+ (R10634, EC 2.3.1.286). Catalysed by NAD-dependent protein deacetylase/lipoamidase: MYF79_22605.
NAD+ <=> NADP+. NADPH + NAD+ + H+ <=> NADP+ + NADH + H+ (R13176, EC 7.1.1.1). Catalysed by proton-translocating NAD(P)+ transhydrogenase subunit alpha: MYF79_28370, MYF79_28375; proton-translocating NAD(P)+ transhydrogenase subunit beta: MYF79_28365.
Nicotinamide D-ribonucleotide <=> Nicotinamide. Nicotinamide D-ribonucleotide + Diphosphate <=> Nicotinamide + 5-Phospho-alpha-D-ribose 1-diphosphate (R01271, EC 2.4.2.12). Catalysed by nicotinamide phosphoribosyltransferase: MYF79_03100.
Nicotinamide D-ribonucleotide => Nicotinate D-ribonucleotide. Nicotinamide D-ribonucleotide + H2O <=> Nicotinate D-ribonucleotide + Ammonia (R02322, EC 3.5.1.42). Catalysed by nicotinamide-nucleotide amidase: MYF79_14745.
Nicotinamide D-ribonucleotide => Nicotinamide-beta-riboside. Nicotinamide D-ribonucleotide + H2O <=> Nicotinamide-beta-riboside + Orthophosphate (R02323, EC 3.1.3.5). Catalysed by 5'/3'-nucleotidase: surE.
Nicotinamide-beta-riboside <=> Nicotinamide. Nicotinamide-beta-riboside + Orthophosphate <=> Nicotinamide + alpha-D-Ribose 1-phosphate (R02294, EC 2.4.2.1). Catalysed by purine-nucleoside phosphorylase: MYF79_28925, MYF79_32095.
Nicotinamide-beta-riboside => Nicotinamide D-ribonucleotide. ATP + Nicotinamide-beta-riboside <=> ADP + Nicotinamide D-ribonucleotide (R02324, EC 2.7.1.22). Catalysed by HTH-type transcriptional regulator, transcriptional repressor of NAD biosynthesis genes: MYF79_24815.

## Modules complete in this genome
NAD biosynthesis, aspartate => quinolinate => NAD (M00115)
